Organism: Roseovarius mucosus. Proteins placed by automatic annotation (unreviewed entries).

Other members. Genes: lspA (ROSMUCSMR3_03000, A0A1V0RS44), lspA (ROSMUCSMR3_04035, A0A1V0RUM7), lspA (ROSMUCSMR3_04051, A0A1V0RUS8)

Pathway: lipoprotein biosynthesis (signal peptide cleavage) (protein modification) in Roseovarius mucosus.
